L-lysine biosynthesis V in Natronomonas moolapensis 8.8.11
Subsystem of KBase model GCF_000591055.1, a genome-scale metabolic model of Natronomonas moolapensis 8.8.11. It holds 3 reactions and 3 genes.
The model file names no subsystems; reactions are grouped by the subsystem or pathway that their identifiers have in BiGG, VMH, KEGG or MetaCyc, so a group may be only a fragment of its pathway.

- ATP + N2-Acetyl-L-aminoadipate <-> ADP + N2-Acetyl-L-aminoadipyl-delta-phosphate in the cytosol. N2-acetyl-L-aminoadipate kinase (EC 2.7.2.-), encoded by NMLP_RS01200.
- NADPH + H+ + N2-Acetyl-L-aminoadipyl-delta-phosphate -> NADP + Phosphate + N2-Acetyl-L-aminoadipate semialdehyde in the cytosol. rxn04658 (EC 1.2.1.-), encoded by argC.
- H2O + N2-Acetyl-L-lysine <-> Acetate + L-Lysine in the cytosol. rxn04660 (EC 3.5.1.-), encoded by NMLP_RS01190.